Organism: Strigamia maritima. Proteins placed by automatic annotation (unreviewed entries).

Sub-pathway: pyridoxine 5'-phosphate from D-erythrose 4-phosphate
Step 3 of 5: phosphoserine transaminase (EC 2.6.1.52). Genes: SMAR008243 (T1J3S3)
  O-phospho-L-serine + 2-oxoglutarate = 3-phosphooxypyruvate + L-glutamate [RHEA:14329]
  4-(phosphooxy)-L-threonine + 2-oxoglutarate = (R)-3-hydroxy-2-oxo-4-phosphooxybutanoate + L-glutamate [RHEA:16573]

Pathway: pyridoxine 5'-phosphate biosynthesis (cofactor biosynthesis) in Strigamia maritima.
